Protein ubiquitination in Lasallia pustulata

Class: Protein modification. Proteins placed by automatic annotation (unreviewed entries).

Other members. Genes: A0A1W5CT23, A0A1W5CXB6, A0A1W5CYB2, A0A1W5CYR0, A0A1W5CZ73, A0A1W5D1F7, A0A1W5D255, A0A1W5D5C4, A0A1W5D5Z5, A0A1W5D7J6, A0A1W5D7U9, A0A1W5D8T6, A0A1W5DBH1, A0A1W5DCX9
